MapMan bin: Phytohormone action > jasmonic acid > perception and signal transduction
Species: Lotus japonicus
Database: MapMan bin assignment (MapMan store resource 543)
Identifier: 11.7.2
Parent bin: Phytohormone action > jasmonic acid
Child terms with annotated genes: Phytohormone action > jasmonic acid > perception and signal transduction > receptor complex (5)

Phytohormone action > jasmonic acid > perception and signal transduction > receptor complex (5):
lotjagi3g1v0411900 lotjagi4g1v0322700 lotjagi2g1v0418800 lotjagi6g1v0070300 lotjagi1g1v0081000
